Organism: Epibacterium ulvae. Proteins placed by automatic annotation (unreviewed entries).

Member: phosphatidylglycerol--prolipoprotein diacylglyceryl transferase (EC 2.5.1.145). Genes: lgt (SAMN04488118_10263, A0A1G5PU15)
  L-cysteinyl-[prolipoprotein] + a 1,2-diacyl-sn-glycero-3-phospho-(1'-sn-glycerol) = an S-1,2-diacyl-sn-glyceryl-L-cysteinyl-[prolipoprotein] + sn-glycerol 1-phosphate + H(+) [RHEA:56712]

Pathway: lipoprotein biosynthesis (diacylglyceryl transfer) (protein modification) in Epibacterium ulvae.
